Glycerol degradation via glycerol kinase pathway in Pseudonocardia benzenivorans CB1190

Class: Polyol metabolism. Proteins placed by automatic annotation (unreviewed entries).

Sub-pathway: sn-glycerol 3-phosphate from glycerol
Step 1 of 1: glycerol kinase (EC 2.7.1.30). Genes: glpK (Psed_5076, F4CQ18)
  glycerol + ATP = sn-glycerol 3-phosphate + ADP + H(+) [RHEA:21644]
